Glycolysis / Gluconeogenesis in Thermodesulfatator atlanticus DSM 21156
Subsystem of EMBL GEMs Thermodesulfatator atlanticus DSM 21156, a genome-scale metabolic model of Thermodesulfatator atlanticus DSM 21156. It holds 15 reactions and 18 genes.
The model file names no subsystems; reactions are grouped by the subsystem or pathway that their identifiers have in BiGG, VMH, KEGG or MetaCyc, so a group may be only a fragment of its pathway.

1. Alcohol dehydrogenase (ethanol, NADP), EC 1.1.1.1, 1.1.1.184, 1.1.1.2
   Ethanol + NADP+ <=> Acetaldehyde + H+ + NADPH  (cytosol)

2. Enolase, EC 4.2.1.11
   D-Glycerate 2-phosphate <=> H2O + Phosphoenolpyruvate  (cytosol)
   Genes: WP_022852424.1

3. Fructose-bisphosphate aldolase, EC 4.1.2.13
   D-Fructose 1,6-bisphosphate <=> Dihydroxyacetone phosphate + Glyceraldehyde 3-phosphate  (cytosol)

4. Triose-phosphate isomerase, EC 5.3.1.1
   Dihydroxyacetone phosphate <=> Glyceraldehyde 3-phosphate  (cytosol)
   Genes: WP_022852751.1 or WP_022852752.1

5. Glyceraldehyde-3-phosphate dehydrogenase, EC 1.2.1.59
   Glyceraldehyde 3-phosphate + NAD+ + Phosphate <=> 3-Phospho-D-glyceroyl phosphate + H+ + NADH  (cytosol)
   Genes: WP_022852755.1

6. Glyceraldehyde-3-phosphate dehydrogenase (NAD(P)+) (phosphorylating), EC 1.2.1.59
   3-Phospho-D-glyceroyl phosphate + H+ + NADPH => Glyceraldehyde 3-phosphate + NADP+ + Phosphate  (cytosol)
   Genes: WP_022852755.1

7. Phosphoglycerate kinase, EC 2.7.2.3
   3-Phospho-D-glycerate + ATP <=> 3-Phospho-D-glyceroyl phosphate + ADP  (cytosol)
   Genes: WP_022852752.1

8. Glucose 6 phosphate isomerase, EC 5.3.1.9
   Beta D glucose 6 phosphate <=> D-Fructose 6-phosphate  (cytosol)
   Genes: WP_022852396.1

9. Glucose-6-phosphate isomerase, EC 5.3.1.9
   D-Glucose 6-phosphate <=> D-Fructose 6-phosphate  (cytosol)
   Genes: WP_022852396.1

10. Hexokinase (D-glucose:ATP), EC 2.7.1.2
   ATP + D-Glucose => ADP + D-Glucose 6-phosphate + H+  (cytosol)
   Genes: WP_022852383.1

11. Phosphoglycerate mutase, EC 5.4.2.12
   D-Glycerate 2-phosphate <=> 3-Phospho-D-glycerate  (cytosol)
   Genes: WP_022852618.1 or WP_022853302.1 or WP_022853312.1 or WP_022853432.1 or WP_022854225.1

12. Phosphoenolpyruvate synthase, EC 2.7.9.2
   ATP + H2O + Pyruvate => AMP + 2 H+ + Phosphoenolpyruvate + Phosphate  (cytosol)
   Genes: WP_022852368.1 or WP_022852370.1 or WP_022852510.1

13. Glycogen phosphorylase
   Glycogen + Phosphate => D-Glucose 1-phosphate  (cytosol)
   Genes: WP_022853264.1

14. Glucose-1-phosphate adenylyltransferase, EC 2.7.7.27
   ATP + D-Glucose 1-phosphate + H+ => ADPglucose + Diphosphate  (cytosol)
   Genes: WP_022852673.1

15. Glycogen synthase (ADPGlc), EC 2.4.1.21
   ADPglucose => ADP + Glycogen + H+  (cytosol)
   Genes: WP_022853931.1 or WP_084677666.1

Genes: WP_022852424.1, WP_022852396.1, WP_022852755.1, WP_022853264.1, WP_022853931.1, WP_084677666.1, WP_022852673.1, WP_022852383.1, WP_022852752.1, WP_022852618.1, WP_022853302.1, WP_022853312.1, WP_022853432.1, WP_022854225.1, WP_022852368.1, WP_022852370.1, WP_022852510.1, WP_022852751.1